Organism: Erwinia typographi. Proteins placed by automatic annotation (unreviewed entries).

Member: aldose 1-epimerase (EC 5.1.3.3). Genes: galM (NG99_18945, A0A0A3ZUX3)
  alpha-D-glucose = beta-D-glucose [RHEA:10264]

Pathway: hexose metabolism (carbohydrate metabolism) in Erwinia typographi.
